Cell Envelope Biosynthesis in Sphingopyxis indica DS15
Subsystem of EMBL GEMs Sphingopyxis indica DS15, a genome-scale metabolic model of Sphingopyxis indica DS15. It holds 109 reactions and 41 genes.
The model file names no subsystems; reactions are grouped by the subsystem or pathway that their identifiers have in BiGG, VMH, KEGG or MetaCyc, so a group may be only a fragment of its pathway.

reaction | equation | compartment | EC | gene rule | PMID
3-oxoacyl-[acyl-carrier-protein] reductase (n-C4:0) | Acetoacetyl-ACP + H+ + NADPH ⇌ (3R)-3-Hydroxyacyl-[acyl-carrier protein] + NADP+ | cytosol | 1.1.1.100 | WP_089215067.1 or WP_089216567.1 or WP_089216568.1 | -
3-hydroxyacyl-[acyl-carrier-protein] dehydratase (n-C4:0) | (3R)-3-Hydroxyacyl-[acyl-carrier protein] → But-2-enoyl-[acyl-carrier protein] + H2O | cytosol | 4.2.1.58 | WP_089213998.1 | -
Enoyl-[acyl-carrier-protein] reductase (NADH) (n-C4:0) | But-2-enoyl-[acyl-carrier protein] + H+ + NADH → Butyryl-ACP (n-C4:0ACP) + NAD+ | cytosol | 2.3.1.- | WP_089217372.1 or WP_089217448.1 | -
3-oxoacyl-[acyl-carrier-protein] synthase (n-C6:0) | Butyryl-ACP (n-C4:0ACP) + H+ + Malonyl-[acyl-carrier protein] → 3-Oxohexanoyl-[acyl-carrier protein] + Acyl carrier protein + CO2 | cytosol | 2.3.1.86 | WP_089215654.1 or WP_089217144.1 | -
3-oxoacyl-[acyl-carrier-protein] reductase (n-C6:0) | 3-Oxohexanoyl-[acyl-carrier protein] + H+ + NADPH ⇌ (R)-3-Hydroxyhexanoyl-[acyl-carrier protein] + NADP+ | cytosol | 2.3.1.86 | WP_089215067.1 or WP_089216567.1 or WP_089216568.1 | -
3-hydroxyacyl-[acyl-carrier-protein] dehydratase (n-C6:0) | (R)-3-Hydroxyhexanoyl-[acyl-carrier protein] → H2O + Trans-Hex-2-enoyl-[acyl-carrier protein] | cytosol | 4.2.1.59 | WP_089213998.1 | -
Enoyl-[acyl-carrier-protein] reductase (NADH) (n-C6:0) | H+ + NADH + Trans-Hex-2-enoyl-[acyl-carrier protein] → Hexanoyl-ACP (n-C6:0ACP) + NAD+ | cytosol | 2.3.1.- | WP_089217372.1 or WP_089217448.1 | -
3-oxoacyl-[acyl-carrier-protein] synthase (n-C8:0) | H+ + Hexanoyl-ACP (n-C6:0ACP) + Malonyl-[acyl-carrier protein] → 3-Oxooctanoyl-[acyl-carrier protein] + Acyl carrier protein + CO2 | cytosol | 2.3.1.86 | WP_089215654.1 or WP_089217144.1 | -
3-oxoacyl-[acyl-carrier-protein] reductase (n-C8:0) | 3-Oxooctanoyl-[acyl-carrier protein] + H+ + NADPH ⇌ (R)-3-Hydroxyoctanoyl-[acyl-carrier protein] + NADP+ | cytosol | 2.3.1.86 | WP_089215067.1 or WP_089216567.1 or WP_089216568.1 | -
3-hydroxyacyl-[acyl-carrier-protein] dehydratase (n-C8:0) | (R)-3-Hydroxyoctanoyl-[acyl-carrier protein] → H2O + Trans-Oct-2-enoyl-[acyl-carrier protein] | cytosol | 4.2.1.59 | WP_089213998.1 | -
Enoyl-[acyl-carrier-protein] reductase (NADH) (n-C8:0) | H+ + NADH + Trans-Oct-2-enoyl-[acyl-carrier protein] → NAD+ + Octanoyl-ACP (n-C8:0ACP) | cytosol | 2.3.1.- | WP_089217372.1 or WP_089217448.1 | -
3-oxoacyl-[acyl-carrier-protein] synthase (n-C10:0) | H+ + Malonyl-[acyl-carrier protein] + Octanoyl-ACP (n-C8:0ACP) → 3-Oxodecanoyl-[acyl-carrier protein] + Acyl carrier protein + CO2 | cytosol | 2.3.1.86 | WP_089215654.1 or WP_089217144.1 | -
3-oxoacyl-[acyl-carrier-protein] reductase (n-C10:0) | 3-Oxodecanoyl-[acyl-carrier protein] + H+ + NADPH ⇌ (R)-3-Hydroxydecanoyl-[acyl-carrier protein] + NADP+ | cytosol | 2.3.1.86 | WP_089215067.1 or WP_089216567.1 or WP_089216568.1 | -
3-hydroxyacyl-[acyl-carrier-protein] dehydratase (n-C10:0) | (R)-3-Hydroxydecanoyl-[acyl-carrier protein] → H2O + Trans-Dec-2-enoyl-[acyl-carrier protein] | cytosol | 4.2.1.59 | WP_089213998.1 | -
Enoyl-[acyl-carrier-protein] reductase (NADH) (n-C10:0) | H+ + NADH + Trans-Dec-2-enoyl-[acyl-carrier protein] → Decanoyl-ACP (n-C10:0ACP) + NAD+ | cytosol | 2.3.1.- | WP_089217372.1 or WP_089217448.1 | -
3-oxoacyl-[acyl-carrier-protein] synthase (n-C12:0) | Decanoyl-ACP (n-C10:0ACP) + H+ + Malonyl-[acyl-carrier protein] → 3-Oxododecanoyl-[acyl-carrier protein] + Acyl carrier protein + CO2 | cytosol | 2.3.1.86 | WP_089215654.1 or WP_089217144.1 | -
3-oxoacyl-[acyl-carrier-protein] reductase (n-C12:0) | 3-Oxododecanoyl-[acyl-carrier protein] + H+ + NADPH ⇌ (R)-3-Hydroxydodecanoyl-[acyl-carrier protein] + NADP+ | cytosol | 2.3.1.86 | WP_089215067.1 or WP_089216567.1 or WP_089216568.1 | -
3-hydroxyacyl-[acyl-carrier-protein] dehydratase (n-C12:0) | (R)-3-Hydroxydodecanoyl-[acyl-carrier protein] → H2O + Trans-Dodec-2-enoyl-[acyl-carrier protein] | cytosol | 4.2.1.59 | WP_089213998.1 | -
Enoyl-[acyl-carrier-protein] reductase (NADH) (n-C12:0) | H+ + NADH + Trans-Dodec-2-enoyl-[acyl-carrier protein] → Dodecanoyl-ACP (n-C12:0ACP) + NAD+ | cytosol | 2.3.1.- | WP_089217372.1 or WP_089217448.1 | -
3-oxoacyl-[acyl-carrier-protein] synthase (n-C14:0) | Dodecanoyl-ACP (n-C12:0ACP) + H+ + Malonyl-[acyl-carrier protein] → 3-Oxotetradecanoyl-[acyl-carrier protein] + Acyl carrier protein + CO2 | cytosol | 2.3.1.86 | WP_089215654.1 or WP_089217144.1 | -
3-oxoacyl-[acyl-carrier-protein] reductase (n-C14:0) | 3-Oxotetradecanoyl-[acyl-carrier protein] + H+ + NADPH ⇌ (R)-3-Hydroxytetradecanoyl-[acyl-carrier protein] + NADP+ | cytosol | 2.3.1.86 | WP_089215067.1 or WP_089216567.1 or WP_089216568.1 | -
3-hydroxyacyl-[acyl-carrier-protein] dehydratase (n-C14:0) | (R)-3-Hydroxytetradecanoyl-[acyl-carrier protein] → H2O + Trans-Tetradec-2-enoyl-[acyl-carrier protein] | cytosol | 4.2.1.59 | WP_089213998.1 | -
Enoyl-[acyl-carrier-protein] reductase (NADH) (n-C14:0) | H+ + NADH + Trans-Tetradec-2-enoyl-[acyl-carrier protein] → Myristoyl-ACP (n-C14:0ACP) + NAD+ | cytosol | 2.3.1.- | WP_089217372.1 or WP_089217448.1 | -
3-oxoacyl-[acyl-carrier-protein] synthase (n-C16:0) | H+ + Malonyl-[acyl-carrier protein] + Myristoyl-ACP (n-C14:0ACP) → 3-Oxohexadecanoyl-[acyl-carrier protein] + Acyl carrier protein + CO2 | cytosol | 2.3.1.86 | WP_089215654.1 or WP_089217144.1 | -
3-oxoacyl-[acyl-carrier-protein] reductase (n-C16:0) | 3-Oxohexadecanoyl-[acyl-carrier protein] + H+ + NADPH ⇌ R-3-hydroxypalmitoyl-[acyl-carrier protein] + NADP+ | cytosol | 2.3.1.86 | WP_089215067.1 or WP_089216567.1 or WP_089216568.1 | -
3-hydroxyacyl-[acyl-carrier-protein] dehydratase (n-C16:0) | R-3-hydroxypalmitoyl-[acyl-carrier protein] → H2O + Trans-Hexadec-2-enoyl-[acyl-carrier protein] | cytosol | 4.2.1.59 | WP_089213998.1 | -
Enoyl-[acyl-carrier-protein] reductase (NADH) (n-C16:0) | H+ + NADH + Trans-Hexadec-2-enoyl-[acyl-carrier protein] → NAD+ + Palmitoyl-ACP (n-C16:0ACP) | cytosol | 1.3.1.9 | WP_089217372.1 or WP_089217448.1 | -
3-oxoacyl-[acyl-carrier-protein] synthase (n-C18:0) | H+ + Malonyl-[acyl-carrier protein] + Palmitoyl-ACP (n-C16:0ACP) → 3-Oxooctadecanoyl-[acyl-carrier protein] + Acyl carrier protein + CO2 | cytosol | 2.3.1.41 | WP_089215654.1 or WP_089217144.1 | -
3-oxoacyl-[acyl-carrier-protein] reductase (n-C18:0) | 3-Oxooctadecanoyl-[acyl-carrier protein] + H+ + NADPH ⇌ (R)-3-Hydroxyoctadecanoyl-[acyl-carrier protein] + NADP+ | cytosol | 1.1.1.100 | WP_089215067.1 or WP_089216567.1 or WP_089216568.1 | -
3-hydroxyacyl-[acyl-carrier-protein] dehydratase (n-C18:0) | (R)-3-Hydroxyoctadecanoyl-[acyl-carrier protein] → H2O + Trans-octadec-2-enoyl-[acyl-carrier protein] | cytosol | 4.2.1.61 | WP_089213998.1 | -
Enoyl-[acyl-carrier-protein] reductase (NADH) (n-C18:0) | H+ + NADH + Trans-octadec-2-enoyl-[acyl-carrier protein] → NAD+ + Octadecanoyl-ACP (n-C18:0ACP) | cytosol | 1.3.1.9 | WP_089217372.1 or WP_089217448.1 | -
Enoyl-[acyl-carrier-protein] reductase (NADPH) (n-C18:0) | H+ + NADPH + Trans-octadec-2-enoyl-[acyl-carrier protein] → NADP+ + Octadecanoyl-ACP (n-C18:0ACP) | cytosol | 1.3.1.10 | WP_089216116.1 or WP_089217448.1 | -
Acyl-[acyl-carrier-protein] synthetase (n-C14:0) | Acyl carrier protein + ATP + Tetradecanoate (n-C14:0) → AMP + Myristoyl-ACP (n-C14:0ACP) + Diphosphate | cytosol | 6.2.1.20 | WP_089214268.1 | -
Acyl-[acyl-carrier-protein] synthetase  (n-C14:1) | Acyl carrier protein + ATP + Tetradecenoate (n-C14:1) → AMP + Diphosphate + Cis-tetradec-7-enoyl-[acyl-carrier protein] (n-C14:1) | cytosol | 6.2.1.20 | WP_089214268.1 | -
3-oxoacyl-[acyl-carrier-protein] synthase (n-C16:1) | H+ + Malonyl-[acyl-carrier protein] + Cis-tetradec-7-enoyl-[acyl-carrier protein] (n-C14:1) → 3-oxo-cis-palm-9-eoyl-[acyl-carrier protein] + Acyl carrier protein + CO2 | cytosol | 2.3.1.41 | WP_089215654.1 or WP_089217144.1 | -
3-oxoacyl-[acyl-carrier-protein] reductase (n-C16:1) | 3-oxo-cis-palm-9-eoyl-[acyl-carrier protein] + H+ + NADPH → (R)-3-hydroxy-cis-palm-9-eoyl-[acyl-carrier protein] + NADP+ | cytosol | 1.1.1.100 | WP_089215067.1 or WP_089216567.1 or WP_089216568.1 | -
3-hydroxyacyl-[acyl-carrier-protein] dehydratase (n-C16:1) | (R)-3-hydroxy-cis-palm-9-eoyl-[acyl-carrier protein] → H2O + Trans-3-cis-9-palmitoleoyl-[acyl-carrier protein] | cytosol | 4.2.1.61 | WP_089213998.1 | -
Enoyl-[acyl-carrier-protein] reductase (NADH) (n-C16:1) | H+ + NADH + Trans-3-cis-9-palmitoleoyl-[acyl-carrier protein] → Cis-hexadec-9-enoyl-[acyl-carrier protein] (n-C16:1) + NAD+ | cytosol | 1.3.1.9 | WP_089217372.1 or WP_089217448.1 | -
3-oxoacyl-[acyl-carrier-protein] synthase (n-C18:1) | H+ + Cis-hexadec-9-enoyl-[acyl-carrier protein] (n-C16:1) + Malonyl-[acyl-carrier protein] → 3-oxo-cis-vacc-11-enoyl-[acyl-carrier protein] + Acyl carrier protein + CO2 | cytosol | 2.3.1.179 | WP_089215654.1 or WP_089217144.1 | -
3-oxoacyl-[acyl-carrier-protein] reductase (n-C18:1) | 3-oxo-cis-vacc-11-enoyl-[acyl-carrier protein] + H+ + NADPH → (R)-3-hydroxy-cis-vacc-11-enoyl-[acyl-carrier protein] + NADP+ | cytosol | 1.1.1.100 | WP_089215067.1 or WP_089216567.1 or WP_089216568.1 | -
3-hydroxyacyl-[acyl-carrier-protein] dehydratase (n-C18:1) | (R)-3-hydroxy-cis-vacc-11-enoyl-[acyl-carrier protein] → H2O + Trans-3-cis-11-vacceoyl-[acyl-carrier protein] | cytosol | 4.2.1.61 | WP_089213998.1 | -
Enoyl-[acyl-carrier-protein] reductase (NADH) (n-C18:1) | H+ + NADH + Trans-3-cis-11-vacceoyl-[acyl-carrier protein] → NAD+ + Cis-octadec-11-enoyl-[acyl-carrier protein] (n-C18:1) | cytosol | 1.3.1.9 | WP_089217372.1 or WP_089217448.1 | -
Enoyl-[acyl-carrier-protein] reductase (NADPH) (n-C18:1) | H+ + NADPH + Trans-3-cis-11-vacceoyl-[acyl-carrier protein] → NADP+ + Cis-octadec-11-enoyl-[acyl-carrier protein] (n-C18:1) | cytosol | 1.3.1.10 | WP_089216116.1 or WP_089217448.1 | -
Acyl-[acyl-carrier-protein] synthetase  (n-C16:0) | Acyl carrier protein + ATP + Hexadecanoate (n-C16:0) → AMP + Palmitoyl-ACP (n-C16:0ACP) + Diphosphate | cytosol | 6.2.1.20 | WP_089214268.1 | -
Acyl-[acyl-carrier-protein] synthetase  (n-C16:1) | Acyl carrier protein + ATP + Hexadecenoate (n-C16:1) → AMP + Cis-hexadec-9-enoyl-[acyl-carrier protein] (n-C16:1) + Diphosphate | cytosol | - | WP_089214268.1 | -
Acyl-[acyl-carrier-protein] synthetase  (n-C18:1) | Acyl carrier protein + ATP + Octadecenoate (n-C18:1) → AMP + Cis-octadec-11-enoyl-[acyl-carrier protein] (n-C18:1) + Diphosphate | cytosol | - | WP_089214268.1 | -
Acyl-[acyl-carrier-protein] synthetase  (n-C18:0) | Acyl carrier protein + ATP + Octadecanoate (n-C18:0) → AMP + Octadecanoyl-ACP (n-C18:0ACP) + Diphosphate | cytosol | 6.2.1.20 | WP_089214268.1 | -
Acyl-[acyl-carrier-protein] synthetase  (n-C12:0) | Acyl carrier protein + ATP + Dodecanoate (n-C12:0) → AMP + Dodecanoyl-ACP (n-C12:0ACP) + Diphosphate | cytosol | 6.2.1. | WP_089214268.1 | -
Acyl-[acyl-carrier-protein] synthetase  (n-C10:0) | Acyl carrier protein + ATP + Decanoate (n-C10:0) → AMP + Decanoyl-ACP (n-C10:0ACP) + Diphosphate | cytosol | 6.2.1.20 | WP_089214268.1 | -
Acyl-[acyl-carrier-protein] synthetase  (n-C8:0) | Acyl carrier protein + ATP + Octanoate (n-C8:0) → AMP + Octanoyl-ACP (n-C8:0ACP) + Diphosphate | cytosol | 6.2.1. | WP_089214268.1 | -
Enoyl-[acyl-carrier-protein] reductase (NADPH) (n-C16:1) | H+ + NADPH + Trans-3-cis-9-palmitoleoyl-[acyl-carrier protein] → Cis-hexadec-9-enoyl-[acyl-carrier protein] (n-C16:1) + NADP+ | cytosol | 1.3.1.10 | WP_089216116.1 or WP_089217448.1 | -
Enoyl-[acyl-carrier-protein] reductase (NADPH) (n-C16:0) | H+ + NADPH + Trans-Hexadec-2-enoyl-[acyl-carrier protein] → NADP+ + Palmitoyl-ACP (n-C16:0ACP) | cytosol | 1.3.1.10 | WP_089216116.1 or WP_089217448.1 | -
Enoyl-[acyl-carrier-protein] reductase (NADPH) (n-C14:0) | H+ + NADPH + Trans-Tetradec-2-enoyl-[acyl-carrier protein] → Myristoyl-ACP (n-C14:0ACP) + NADP+ | cytosol | 2.3.1.86 | WP_089216116.1 or WP_089217448.1 | -
Enoyl-[acyl-carrier-protein] reductase (NADPH) (n-C12:0) | H+ + NADPH + Trans-Dodec-2-enoyl-[acyl-carrier protein] → Dodecanoyl-ACP (n-C12:0ACP) + NADP+ | cytosol | 2.3.1.86 | WP_089216116.1 or WP_089217448.1 | -
Enoyl-[acyl-carrier-protein] reductase (NADPH) (n-C10:0) | H+ + NADPH + Trans-Dec-2-enoyl-[acyl-carrier protein] → Decanoyl-ACP (n-C10:0ACP) + NADP+ | cytosol | 2.3.1.86 | WP_089216116.1 or WP_089217448.1 | -
Trans-2-decenoyl-ACP isomerase | Trans-Dec-2-enoyl-[acyl-carrier protein] ⇌ Cis-dec-3-enoyl-[acyl-carrier protein] (n-C10:1) | cytosol | - | WP_089213998.1 | -
3-oxoacyl-[acyl-carrier-protein] synthase (n-C12:1) | Cis-dec-3-enoyl-[acyl-carrier protein] (n-C10:1) + H+ + Malonyl-[acyl-carrier protein] → 3-oxo-cis-dodec-5-enoyl-[acyl-carrier protein] + Acyl carrier protein + CO2 | cytosol | 2.3.1.41 | WP_089215654.1 or WP_089217144.1 | -
3-oxoacyl-[acyl-carrier-protein] reductase (n-C12:1) | 3-oxo-cis-dodec-5-enoyl-[acyl-carrier protein] + H+ + NADPH → (R)-3-hydroxy-cis-dodec-5-enoyl-[acyl-carrier protein] + NADP+ | cytosol | 1.1.1.100 | WP_089215067.1 or WP_089216567.1 or WP_089216568.1 | -
3-hydroxyacyl-[acyl-carrier-protein] dehydratase (n-C12:1) | (R)-3-hydroxy-cis-dodec-5-enoyl-[acyl-carrier protein] → H2O + Trans-3-cis-5-dodecenoyl-[acyl-carrier protein] | cytosol | 4.2.1.61 | WP_089213998.1 | -
Enoyl-[acyl-carrier-protein] reductase (NADH) (n-C12:1) | H+ + NADH + Trans-3-cis-5-dodecenoyl-[acyl-carrier protein] → Cis-dodec-5-enoyl-[acyl-carrier protein] (n-C12:1) + NAD+ | cytosol | 1.3.1.9 | WP_089217372.1 or WP_089217448.1 | -
3-oxoacyl-[acyl-carrier-protein] synthase (n-C14:1) | Cis-dodec-5-enoyl-[acyl-carrier protein] (n-C12:1) + H+ + Malonyl-[acyl-carrier protein] → 3-oxo-cis-myristol-7-eoyl-[acyl-carrier protein] + Acyl carrier protein + CO2 | cytosol | 2.3.1.41 | WP_089215654.1 or WP_089217144.1 | -
3-oxoacyl-[acyl-carrier-protein] reductase (n-C14:1) | 3-oxo-cis-myristol-7-eoyl-[acyl-carrier protein] + H+ + NADPH → (R)-3-hydroxy-cis-myristol-7-eoyl-[acyl-carrier protein] + NADP+ | cytosol | 1.1.1.100 | WP_089215067.1 or WP_089216567.1 or WP_089216568.1 | -
3-hydroxyacyl-[acyl-carrier-protein] dehydratase (n-C14:1) | (R)-3-hydroxy-cis-myristol-7-eoyl-[acyl-carrier protein] → H2O + Trans-3-cis-7-myristoleoyl-[acyl-carrier protein] | cytosol | 4.2.1.61 | WP_089213998.1 | -
Enoyl-[acyl-carrier-protein] reductase (NADH) (n-C14:1) | H+ + NADH + Trans-3-cis-7-myristoleoyl-[acyl-carrier protein] → NAD+ + Cis-tetradec-7-enoyl-[acyl-carrier protein] (n-C14:1) | cytosol | 1.3.1.9 | WP_089217372.1 or WP_089217448.1 | -
Enoyl-[acyl-carrier-protein] reductase (NADPH) (n-C14:1) | H+ + NADPH + Trans-3-cis-7-myristoleoyl-[acyl-carrier protein] → NADP+ + Cis-tetradec-7-enoyl-[acyl-carrier protein] (n-C14:1) | cytosol | 1.3.1.10 | WP_089216116.1 or WP_089217448.1 | -
Enoyl-[acyl-carrier-protein] reductase (NADPH) (n-C12:1) | H+ + NADPH + Trans-3-cis-5-dodecenoyl-[acyl-carrier protein] → Cis-dodec-5-enoyl-[acyl-carrier protein] (n-C12:1) + NADP+ | cytosol | 1.3.1.10 | WP_089216116.1 or WP_089217448.1 | -
Enoyl-[acyl-carrier-protein] reductase (NADPH) (n-C8:0) | H+ + NADPH + Trans-Oct-2-enoyl-[acyl-carrier protein] → NADP+ + Octanoyl-ACP (n-C8:0ACP) | cytosol | 2.3.1.86 | WP_089216116.1 or WP_089217448.1 | -
Enoyl-[acyl-carrier-protein] reductase (NADPH) (n-C6:0) | H+ + NADPH + Trans-Hex-2-enoyl-[acyl-carrier protein] → Hexanoyl-ACP (n-C6:0ACP) + NADP+ | cytosol | 2.3.1.86 | WP_089216116.1 or WP_089217448.1 | -
Enoyl-[acyl-carrier-protein] reductase (NADPH) (n-C4:0) | But-2-enoyl-[acyl-carrier protein] + H+ + NADPH → Butyryl-ACP (n-C4:0ACP) + NADP+ | cytosol | 2.3.1.86 | WP_089216116.1 or WP_089217448.1 | -
D-alanine-D-alanine ligase (reversible) | 2 D-Alanine + ATP ⇌ ADP + D-Alanyl-D-alanine + H+ + Phosphate | cytosol | 6.3.2.4 | WP_089215052.1 | -
UDP-N-acetylmuramoyl-L-alanyl-D-glutamyl-meso-2,6-diaminopimeloyl-D-alanyl-D-alanine synthetase | D-Alanyl-D-alanine + ATP + UDP-N-acetylmuramoyl-L-alanyl-D-gamma-glutamyl-meso-2,6-diaminopimelate → ADP + H+ + Phosphate + UDP-N-acetylmuramoyl-L-alanyl-D-glutamyl-meso-2,6-diaminopimeloyl-D-alanyl-D-alanine | cytosol | 6.3.2.10 | WP_089215058.1 | -
Phospho-N-acetylmuramoyl-pentapeptide-transferase (meso-2,6-diaminopimelate) | Undecaprenyl phosphate + UDP-N-acetylmuramoyl-L-alanyl-D-glutamyl-meso-2,6-diaminopimeloyl-D-alanyl-D-alanine → Undecaprenyl-diphospho-N-acetylmuramoyl-L-alanyl-D-glutamyl-meso-2,6-diaminopimeloyl-D-alanyl-D-alanine + UMP | cytosol | 2.7.8.13 | WP_089215057.1 | -
UDP-N-acetylglucosamine-N-acetylmuramyl-(pentapeptide)pyrophosphoryl-undecaprenol N-acetylglucosamine transferase | UDP-N-acetyl-D-glucosamine + Undecaprenyl-diphospho-N-acetylmuramoyl-L-alanyl-D-glutamyl-meso-2,6-diaminopimeloyl-D-alanyl-D-alanine → H+ + Undecaprenyl-diphospho-N-acetylmuramoyl-(N-acetylglucosamine)-L-ala-D-glu-meso-2,6-diaminopimeloyl-D-ala-D-ala + UDP | cytosol | 2.4.1.227 | WP_089215055.1 | -
Fatty-acid-CoA ligase (decanoate transport via vectoral Co-A coupling) | ATP [cytosol] + CoA [cytosol] + Decanoate (n-C10:0) [periplasm] + H+ [periplasm] → AMP [cytosol] + Decanoyl-CoA (n-C10:0CoA) [cytosol] + H+ [cytosol] + Diphosphate [cytosol] | several | - | WP_082737147.1 or WP_089214750.1 or WP_089215335.1 or WP_089215512.1 or WP_089215620.1 | -
Fatty-acid-CoA thioesterase (decanoate) | Decanoyl-CoA (n-C10:0CoA) + H2O → CoA + Decanoate (n-C10:0) + H+ | cytosol | 3.1.2.2 | WP_089215035.1 | -
Fatty-acid-CoA ligase (dodecanoate transport via vectoral Co-A coupling) | ATP [cytosol] + CoA [cytosol] + Dodecanoate (n-C12:0) [periplasm] + H+ [periplasm] → AMP [cytosol] + Dodecanoyl-CoA (n-C12:0CoA) [cytosol] + H+ [cytosol] + Diphosphate [cytosol] | several | - | WP_082737147.1 or WP_089214750.1 or WP_089215335.1 or WP_089215512.1 or WP_089215620.1 | -
Fatty-acid-CoA thioesterase (dodecanoate) | Dodecanoyl-CoA (n-C12:0CoA) + H2O → CoA + Dodecanoate (n-C12:0) + H+ | cytosol | 3.1.2.2 | WP_089215035.1 | -
Fatty-acid-CoA ligase (tetradecanoate transport via vectoral Co-A coupling) | ATP [cytosol] + CoA [cytosol] + H+ [periplasm] + Tetradecanoate (n-C14:0) [periplasm] → AMP [cytosol] + H+ [cytosol] + Diphosphate [cytosol] + Tetradecanoyl-CoA (n-C14:0CoA) [cytosol] | several | - | WP_082737147.1 or WP_089214750.1 or WP_089215335.1 or WP_089215512.1 or WP_089215620.1 | -
Fatty-acid-CoA thioesterase (tetradecanoate) | H2O + Tetradecanoyl-CoA (n-C14:0CoA) → CoA + H+ + Tetradecanoate (n-C14:0) | cytosol | 3.1.2.2 | WP_089215035.1 or WP_089215605.1 | -
Fatty-acid-CoA ligase (tetradecenoate transport via vectoral Co-A coupling) | ATP [cytosol] + CoA [cytosol] + H+ [periplasm] + Tetradecenoate (n-C14:1) [periplasm] → AMP [cytosol] + H+ [cytosol] + Diphosphate [cytosol] + Tetradecenoyl-CoA (n-C14:1CoA) [cytosol] | several | - | WP_082737147.1 or WP_089214750.1 or WP_089215335.1 or WP_089215620.1 | -
Fatty-acid-CoA thioesterase (tetradecenoate) | H2O + Tetradecenoyl-CoA (n-C14:1CoA) → CoA + H+ + Tetradecenoate (n-C14:1) | cytosol | - | WP_089215035.1 | -
Fatty-acid-CoA ligase (hexadecanoate transport via vectoral Co-A coupling) | ATP [cytosol] + CoA [cytosol] + H+ [periplasm] + Hexadecanoate (n-C16:0) [periplasm] → AMP [cytosol] + H+ [cytosol] + Palmitoyl-CoA (n-C16:0CoA) [cytosol] + Diphosphate [cytosol] | several | - | WP_082737147.1 or WP_089214750.1 or WP_089215335.1 or WP_089215512.1 or WP_089215620.1 | -
Fatty-acid-CoA thioesterase (hexadecanoate) | H2O + Palmitoyl-CoA (n-C16:0CoA) → CoA + H+ + Hexadecanoate (n-C16:0) | cytosol | 3.1.2.22 | WP_089215035.1 or WP_089215605.1 | -
Fatty-acid-CoA ligase (hexadecenoate transport via vectoral Co-A coupling) | ATP [cytosol] + CoA [cytosol] + H+ [periplasm] + Hexadecenoate (n-C16:1) [periplasm] → AMP [cytosol] + H+ [cytosol] + Hexadecenoyl-CoA (n-C16:1CoA) [cytosol] + Diphosphate [cytosol] | several | - | WP_082737147.1 or WP_089214750.1 or WP_089215335.1 or WP_089215620.1 | -
Fatty-acid-CoA thioesterase (hexadecenoate) | H2O + Hexadecenoyl-CoA (n-C16:1CoA) → CoA + H+ + Hexadecenoate (n-C16:1) | cytosol | - | WP_089215035.1 or WP_089215605.1 | -
Fatty-acid-CoA ligase (octadecanoate transport via vectoral Co-A coupling) | ATP [cytosol] + CoA [cytosol] + H+ [periplasm] + Octadecanoate (n-C18:0) [periplasm] → AMP [cytosol] + H+ [cytosol] + Diphosphate [cytosol] + Stearoyl-CoA (n-C18:0CoA) [cytosol] | several | - | WP_082737147.1 or WP_089214750.1 or WP_089215335.1 or WP_089215620.1 | -
Fatty-acid-CoA thioesterase (octadecanoate) | H2O + Stearoyl-CoA (n-C18:0CoA) → CoA + H+ + Octadecanoate (n-C18:0) | cytosol | 3.1.2.2 | WP_089215035.1 | -
Fatty-acid-CoA ligase (octadecenoate transport via vectoral Co-A coupling) | ATP [cytosol] + CoA [cytosol] + H+ [periplasm] + Octadecenoate (n-C18:1) [periplasm] → AMP [cytosol] + H+ [cytosol] + Octadecenoyl-CoA (n-C18:1CoA) [cytosol] + Diphosphate [cytosol] | several | - | WP_082737147.1 or WP_089214750.1 or WP_089215335.1 or WP_089215620.1 | -
Fatty-acid-CoA thioesterase (octadecenoate) | H2O + Octadecenoyl-CoA (n-C18:1CoA) → CoA + H+ + Octadecenoate (n-C18:1) | cytosol | - | WP_089215035.1 | -
Fatty-acid-CoA ligase (hexanoate transport via vectoral Co-A coupling) | ATP [cytosol] + CoA [cytosol] + H+ [periplasm] + Hexanoate (n-C6:0) [periplasm] → AMP [cytosol] + H+ [cytosol] + Hexanoyl-CoA (n-C6:0CoA) [cytosol] + Diphosphate [cytosol] | several | - | WP_082737147.1 or WP_089214750.1 or WP_089215335.1 or WP_089215512.1 or WP_089215620.1 | -
Fatty-acid-CoA thioesterase (hexanoate) | H2O + Hexanoyl-CoA (n-C6:0CoA) → CoA + H+ + Hexanoate (n-C6:0) | cytosol | - | WP_089215035.1 | -
Fatty-acid-CoA ligase (octanoate transport via vectoral Co-A coupling) | ATP [cytosol] + CoA [cytosol] + H+ [periplasm] + Octanoate (n-C8:0) [periplasm] → AMP [cytosol] + H+ [cytosol] + Octanoyl-CoA (n-C8:0CoA) [cytosol] + Diphosphate [cytosol] | several | - | WP_082737147.1 or WP_089214750.1 or WP_089215335.1 or WP_089215512.1 or WP_089215620.1 | -
Fatty-acid-CoA thioesterase (octanoate) | H2O + Octanoyl-CoA (n-C8:0CoA) → CoA + H+ + Octanoate (n-C8:0) | cytosol | - | WP_089215035.1 | -
Glucosamine-1-phosphate N-acetyltransferase | Acetyl-CoA + D-Glucosamine 1-phosphate → N-Acetyl-D-glucosamine 1-phosphate + CoA + H+ | cytosol | 2.3.1.157 | WP_089214496.1 or WP_089215448.1 | -
UDP-N-acetylglucosamine diphosphorylase | N-Acetyl-D-glucosamine 1-phosphate + H+ + UTP → Diphosphate + UDP-N-acetyl-D-glucosamine | cytosol | 2.7.7.23 | WP_089214496.1 or WP_089215448.1 | -
UDP-N-acetylglucosamine 1-carboxyvinyltransferase | Phosphoenolpyruvate + UDP-N-acetyl-D-glucosamine → Phosphate + UDP-N-acetyl-3-O-(1-carboxyvinyl)-D-glucosamine | cytosol | 2.5.1.7 | WP_089214840.1 | -
UDP-N-acetylenolpyruvoylglucosamine reductase | H+ + NADPH + UDP-N-acetyl-3-O-(1-carboxyvinyl)-D-glucosamine → NADP+ + UDP-N-acetylmuramate | cytosol | 1.3.1.98 | WP_089215053.1 | -
UDP-N-acetylmuramoyl-L-alanine synthetase | L-Alanine + ATP + UDP-N-acetylmuramate → ADP + H+ + Phosphate + UDP-N-acetylmuramoyl-L-alanine | cytosol | 6.3.2.8 | WP_089215054.1 | -
UDP-N-acetylmuramoyl-L-alanyl-D-glutamate synthetase | ATP + D-Glutamate + UDP-N-acetylmuramoyl-L-alanine → ADP + H+ + Phosphate + UDP-N-acetylmuramoyl-L-alanyl-D-glutamate | cytosol | 6.3.2.9 | WP_089215056.1 | -
UDP-N-acetylmuramoyl-L-alanyl-D-glutamyl-meso-2,6-diaminopimelate synthetase | Meso-2,6-Diaminoheptanedioate + ATP + UDP-N-acetylmuramoyl-L-alanyl-D-glutamate → ADP + H+ + Phosphate + UDP-N-acetylmuramoyl-L-alanyl-D-gamma-glutamyl-meso-2,6-diaminopimelate | cytosol | 6.3.2.13 | WP_089215059.1 | -
UTP-glucose-1-phosphate uridylyltransferase (irreversible) | D-Glucose 1-phosphate + H+ + UTP → Diphosphate + UDPglucose | cytosol | 2.7.7.9 | WP_089213979.1 or WP_089215437.1 | -
UDPglucose 6-dehydrogenase | H2O + 2 NAD+ + UDPglucose → 3 H+ + 2 NADH + UDP-D-glucuronate | cytosol | 1.1.1.22 | WP_089213976.1 or WP_089214066.1 | -
Glutamine-fructose-6-phosphate transaminase | D-Fructose 6-phosphate + L-Glutamine → D-Glucosamine 6-phosphate + L-Glutamate | cytosol | 2.6.1.16 | WP_089214500.1 or WP_089214888.1 | -
Phosphoglucosamine mutase | D-Glucosamine 1-phosphate ⇌ D-Glucosamine 6-phosphate | cytosol | 5.4.2.10 | WP_089214477.1 | -
Glutamate racemase | D-Glutamate ⇌ L-Glutamate | cytosol | 5.1.1.3 | WP_089217153.1 | -
Myo-inositol 1-phosphatase | H2O + 1D-myo-Inositol 1-phosphate → Myo-Inositol + Phosphate | cytosol | 3.1.3.25 | WP_089214646.1 or WP_089215868.1 or WP_089217040.1 | -
Undecaprenyl-diphosphatase | H2O + Undecaprenyl diphosphate → H+ + Phosphate + Undecaprenyl phosphate | cytosol | - | WP_089217363.1 | -
GDP-mannose phyrophosphatase | GDP-D-mannose + H2O → GMP + 2 H+ + D-Mannose 1-phosphate | cytosol | 3.6.1.21 | - | -
Mannose-1-phosphate guanylyltransferase (GDP) | GDP + H+ + D-Mannose 1-phosphate → GDP-D-mannose + Phosphate | cytosol | 2.7.7.22 | WP_089214041.1 | -

Genes: WP_089213998.1, WP_089215067.1, WP_089216567.1, WP_089216568.1, WP_089215654.1, WP_089217144.1, WP_089214268.1, WP_089215052.1, WP_089217372.1, WP_089217448.1, WP_089216116.1, WP_089215035.1, WP_089215605.1, WP_082737147.1, WP_089214750.1, WP_089215335.1, WP_089215512.1, WP_089215620.1, WP_089214496.1, WP_089215448.1, WP_089213979.1, WP_089215437.1, WP_089214500.1, WP_089214888.1, WP_089217153.1, WP_089214041.1, WP_089214646.1, WP_089215868.1, WP_089217040.1, WP_089215057.1, WP_089214477.1, WP_089215059.1, WP_089214840.1, WP_089215055.1, WP_089215056.1, WP_089215054.1, WP_089215053.1, WP_089217363.1, WP_089213976.1, WP_089214066.1, WP_089215058.1